Pathway: Cysteine and methionine metabolism - Bradyrhizobium brasilense CB627
KEGG pathway bbra00270
Organism: Bradyrhizobium brasilense CB627 (Prokaryotes > Bacteria > Alphaproteobacteria > Bradyrhizobium)
Derived from the reference map by orthology, which does not show that the pathway is active here.
Class: Metabolism > Amino acid metabolism

[Cysteine biosynthesis, serine => cysteine (module M00021, complete in this genome)]
Step 1: L-Serine <=> O-Acetyl-L-serine. L-Serine + Acetyl-CoA <=> O-Acetyl-L-serine + CoA (R00586, EC 2.3.1.30). Catalysed by serine O-acetyltransferase: QA636_08555, cysE (QA636_18140), QA636_38245.
Step 2: O-Acetyl-L-serine + Hydrogen sulfide => L-Cysteine. O-Acetyl-L-serine + Hydrogen sulfide <=> L-Cysteine + Acetate (R00897, EC 2.5.1.47). Catalysed by cysteine synthase: QA636_22245, cysK (QA636_23200).

[Methionine biosynthesis, aspartate => homoserine => methionine (module M00017, partly present)]
Step 1: L-Aspartate => 4-Phospho-L-aspartate. ATP + L-Aspartate <=> ADP + 4-Phospho-L-aspartate (R00480, EC 2.7.2.4). Catalysed by aspartate kinase: QA636_18250, QA636_41850.
Step 2: 4-Phospho-L-aspartate => L-Aspartate 4-semialdehyde. L-Aspartate 4-semialdehyde + Orthophosphate + NADP+ <=> 4-Phospho-L-aspartate + NADPH + H+ (R02291, EC 1.2.1.11). Catalysed by aspartate-semialdehyde dehydrogenase: QA636_01895, QA636_23230.
Step 3: L-Aspartate 4-semialdehyde <=> L-Homoserine. L-Homoserine + NAD+ <=> L-Aspartate 4-semialdehyde + NADH + H+ (R01773, EC 1.1.1.3). Catalysed by homoserine dehydrogenase: QA636_23865. Alternatively: L-Homoserine + NADP+ <=> L-Aspartate 4-semialdehyde + NADPH + H+ (R01775, EC 1.1.1.3). Catalysed by homoserine dehydrogenase: QA636_23865.
Step 4: L-Homoserine <=> O-Succinyl-L-homoserine. Succinyl-CoA + L-Homoserine <=> CoA + O-Succinyl-L-homoserine (R01777, EC 2.3.1.46). Catalysed by homoserine O-acetyltransferase/O-succinyltransferase: QA636_05855, QA636_06595, QA636_09030, QA636_09850, QA636_28805.
Step 5: O-Succinyl-L-homoserine => L-Cystathionine. Reaction R03260. No gene is listed for this step.
Step 6: From the product of step 3: L-Homoserine => O-Phospho-L-homoserine. Reaction R01771. No gene is listed for this step.
Step 7: O-Phospho-L-homoserine => L-Cystathionine. Reaction R13363. No gene is listed for this step.
Step 8: L-Cystathionine => L-Homocysteine. L-Cystathionine + H2O <=> L-Homocysteine + Ammonia + Pyruvate (R01286, EC 4.4.1.13). Catalysed by cysteine-S-conjugate beta-lyase: metC (QA636_22220).
Step 9: L-Homocysteine => L-Methionine. 5-Methyltetrahydrofolate + L-Homocysteine <=> Tetrahydrofolate + L-Methionine (R00946, EC 2.1.1.13). Catalysed by 5-methyltetrahydrofolate--homocysteine methyltransferase: metH (QA636_39745). Alternatively: 5-Methyltetrahydropteroyltri-L-glutamate + L-Homocysteine <=> Tetrahydropteroyltri-L-glutamate + L-Methionine (R04405, EC 2.1.1.14). Catalysed by 5-methyltetrahydropteroyltriglutamate--homocysteine methyltransferase: QA636_18020, metE (QA636_33685).

[Methionine degradation (module M00035, partly present)]
Step 1: L-Methionine => S-Adenosyl-L-methionine. Orthophosphate + Diphosphate + S-Adenosyl-L-methionine <=> ATP + L-Methionine + H2O (R00177, EC 2.5.1.6). Catalysed by S-adenosylmethionine synthetase: metK (QA636_16280).
Step 2: S-Adenosyl-L-methionine => S-Adenosyl-L-homocysteine. Reaction R04858. No gene is listed for this step.
Step 3: S-Adenosyl-L-homocysteine => L-Homocysteine. S-Adenosyl-L-homocysteine + H2O <=> Adenosine + L-Homocysteine (R00192, EC 3.13.2.1). Catalysed by adenosylhomocysteinase: ahcY (QA636_16285).
Step 4: L-Serine + L-Homocysteine => L-Cystathionine. Reaction R01290. No gene is listed for this step.

[Further reactions]
* 5'-Methylthioadenosine => 5-Methylthio-D-ribose. 5'-Methylthioadenosine + H2O <=> Adenine + 5-Methylthio-D-ribose (R01401, EC 3.2.2.9). Catalysed by adenosylhomocysteine nucleosidase: QA636_04780.
* 5-Methylthio-D-ribose => S-Methyl-5-thio-D-ribose 1-phosphate. ATP + 5-Methylthio-D-ribose <=> ADP + S-Methyl-5-thio-D-ribose 1-phosphate (R04143, EC 2.7.1.100). Catalysed by 5-methylthioribose kinase: mtnK (QA636_21575).
* 5'-Methylthioadenosine => S-Methyl-5-thio-D-ribose 1-phosphate. 5'-Methylthioadenosine + Orthophosphate <=> Adenine + S-Methyl-5-thio-D-ribose 1-phosphate (R01402, EC 2.4.2.28). Catalysed by 5'-methylthioadenosine phosphorylase: QA636_15920; purine-nucleoside/S-methyl-5'-thioadenosine phosphorylase / adenosine deaminase: pgeF (QA636_36910).
* S-Methyl-5-thio-D-ribose 1-phosphate <=> S-Methyl-5-thio-D-ribulose 1-phosphate (R04420, EC 5.3.1.23). Catalysed by methylthioribose-1-phosphate isomerase: mtnA (QA636_15925).
* S-Adenosyl-L-homocysteine => S-Ribosyl-L-homocysteine. S-Adenosyl-L-homocysteine + H2O <=> S-Ribosyl-L-homocysteine + Adenine (R00194, EC 3.2.2.9). Catalysed by adenosylhomocysteine nucleosidase: QA636_04780.
* L-Methionine => Methanethiol. L-Methionine + H2O <=> Methanethiol + Ammonia + 2-Oxobutanoate (R00654, EC 4.4.1.11). Catalysed by methionine-gamma-lyase: QA636_24390.
* Methanethiol => L-Methionine. O-Acetyl-L-homoserine + Methanethiol <=> L-Methionine + Acetate (R00651, EC 2.5.1.49). Catalysed by O-acetylhomoserine (thiol)-lyase: QA636_08635, QA636_21185, QA636_31660, QA636_33350.
* S-Adenosyl-L-methionine => N-Acyl-L-homoserine lactone + 5'-Methylthioadenosine. Acyl-[acyl-carrier protein] + S-Adenosyl-L-methionine <=> Acyl-carrier protein + 5'-Methylthioadenosine + N-Acyl-L-homoserine lactone (R08940, EC 2.3.1.184). Catalysed by acyl homoserine lactone synthase: QA636_35355; acyl homoserine lactone synthase: QA636_15710.
* L-Homoserine => O-Acetyl-L-homoserine. Acetyl-CoA + L-Homoserine <=> CoA + O-Acetyl-L-homoserine (R01776, EC 2.3.1.31). Catalysed by homoserine O-acetyltransferase/O-succinyltransferase: QA636_05855, QA636_06595, QA636_09030, QA636_09850, QA636_28805.
* O-Acetyl-L-homoserine => L-Homocysteine. O-Acetyl-L-homoserine + Hydrogen sulfide <=> L-Homocysteine + Acetate (R01287, EC 2.5.1.49). Catalysed by O-acetylhomoserine (thiol)-lyase: QA636_08635, QA636_21185, QA636_31660, QA636_33350.
* O-Acetyl-L-homoserine => L-Homocysteine. O-Acetyl-L-homoserine + Thiosulfate + Thioredoxin + H+ <=> L-Homocysteine + Sulfite + Thioredoxin disulfide + Acetate (R02026). Catalysed by O-acetylhomoserine (thiol)-lyase: QA636_08635, QA636_21185, QA636_31660, QA636_33350.
* 2-Oxobutanoate <=> (S)-2-Aminobutanoate. (S)-2-Aminobutanoate + 2-Oxoglutarate <=> 2-Oxobutanoate + L-Glutamate (R10991, EC 2.6.1.42). Catalysed by branched-chain amino acid aminotransferase: QA636_36970.
* (S)-2-Aminobutanoate => gamma-L-Glutamyl-L-2-aminobutyrate. ATP + L-Glutamate + (S)-2-Aminobutanoate <=> ADP + Orthophosphate + gamma-L-Glutamyl-L-2-aminobutyrate (R10993, EC 6.3.2.2). Catalysed by glutamate---cysteine ligase: QA636_39970.
* gamma-L-Glutamyl-L-2-aminobutyrate => Ophthalmate. ATP + gamma-L-Glutamyl-L-2-aminobutyrate + Glycine <=> ADP + Orthophosphate + Ophthalmate (R10994, EC 6.3.2.3). Catalysed by glutathione synthase: gshB (QA636_00930).
* O-Succinyl-L-homoserine => L-Homocysteine. O-Succinyl-L-homoserine + Hydrogen sulfide <=> L-Homocysteine + Succinate (R01288, EC 2.5.1.-). Catalysed by O-succinylhomoserine sulfhydrylase: QA636_40300.
* L-Cysteine <=> Pyruvate. L-Cysteine + H2O <=> Hydrogen sulfide + Pyruvate + Ammonia (R00782, EC 4.4.1.13). Catalysed by cysteine-S-conjugate beta-lyase: metC.
* 3-Sulfino-L-alanine <=> L-Alanine + Sulfur dioxide (R00863, EC 4.1.1.12). Catalysed by aspartate 4-decarboxylase: aspD (QA636_27870).
* 3-Sulfino-L-alanine => 3-Sulfinylpyruvate. 3-Sulfino-L-alanine + 2-Oxoglutarate <=> 3-Sulfinylpyruvate + L-Glutamate (R02619, EC 2.6.1.1). Catalysed by aspartate aminotransferase: QA636_05675, QA636_06740.
* Mercaptopyruvate => Pyruvate. Mercaptopyruvate + Thioredoxin <=> Hydrogen sulfide + Pyruvate + Thioredoxin disulfide (R03105, EC 2.8.1.2). Catalysed by thiosulfate/3-mercaptopyruvate sulfurtransferase: sseA (QA636_09770), QA636_17335, QA636_42035.
* L-Cysteine <=> Mercaptopyruvate. L-Cysteine + 2-Oxoglutarate <=> Mercaptopyruvate + Glutamate (R00896, EC 2.6.1.1). Catalysed by aspartate aminotransferase: QA636_05675, QA636_06740.
* L-Cysteate <=> 3-Sulfopyruvate. L-Cysteate + 2-Oxoglutarate <=> 3-Sulfopyruvate + L-Glutamate (R02433, EC 2.6.1.1). Catalysed by aspartate aminotransferase: QA636_05675, QA636_06740.
* L-Cystine => Thiocysteine. L-Cystine + H2O <=> Pyruvate + Ammonia + Thiocysteine (R02408, EC 4.4.1.13). Catalysed by cysteine-S-conjugate beta-lyase: metC.
* L-Serine => Dehydroalanine. L-Serine <=> Dehydroalanine + H2O (R00590, EC 4.3.1.17). Catalysed by L-serine dehydratase: QA636_38920.
* O-Phospho-L-serine <=> 3-Phosphonooxypyruvate. O-Phospho-L-serine + 2-Oxoglutarate <=> 3-Phosphonooxypyruvate + L-Glutamate (R04173, EC 2.6.1.52). Catalysed by phosphoserine aminotransferase: QA636_06835.
* 3-Phosphonooxypyruvate <=> 3-Phospho-D-glycerate. 3-Phospho-D-glycerate + NAD+ <=> 3-Phosphonooxypyruvate + NADH + H+ (R01513, EC 1.1.1.95). Catalysed by D-3-phosphoglycerate dehydrogenase / 2-oxoglutarate reductase: serA (QA636_06840), QA636_06940, QA636_09210, QA636_11355, QA636_13490, QA636_22805, QA636_29290, QA636_30820, serA (QA636_32910).
* O-Phospho-L-serine => L-Cysteine. O-Phospho-L-serine + Hydrogen sulfide <=> L-Cysteine + Orthophosphate (R07274, EC 2.5.1.47). Catalysed by cysteine synthase: QA636_22245, cysK.
* 1-Aminocyclopropane-1-carboxylate => 2-Oxobutanoate. 1-Aminocyclopropane-1-carboxylate + H2O <=> 2-Oxobutanoate + Ammonia (R00997, EC 3.5.99.7). Catalysed by 1-aminocyclopropane-1-carboxylate deaminase: QA636_03030.
* (2R)-3-Sulfolactate <=> 3-Sulfopyruvate. (2R)-3-Sulfolactate + NAD+ <=> 3-Sulfopyruvate + NADH + H+ (R07136, EC 1.1.1.37). Catalysed by malate dehydrogenase: mdh (QA636_02120), QA636_27500.

[Modules complete in this genome]
* Cysteine biosynthesis, serine => cysteine (M00021)
